Lipid IV(A) biosynthesis in Dichotomicrobium thermohalophilum

Class: Glycolipid biosynthesis. Proteins placed by automatic annotation (unreviewed entries).

Sub-pathway: lipid IV(A) from (3R)-3-hydroxytetradecanoyl-[acyl-carrier-protein] and UDP-N-acetyl-alpha-D-glucosamine
Step 1 of 6: acyl-[acyl-carrier-protein]--UDP-N-acetylglucosamine O-acyltransferase (EC 2.3.1.129). Genes: lpxA (BXY53_1542, A0A397Q541)
  a (3R)-hydroxyacyl-[ACP] + UDP-N-acetyl-alpha-D-glucosamine = a UDP-3-O-[(3R)-3-hydroxyacyl]-N-acetyl-alpha-D-glucosamine + holo-[ACP] [RHEA:67812]
Step 2 of 6: UDP-3-O-acyl-N-acetylglucosamine deacetylase (EC 3.5.1.108). Genes: lpxC (BXY53_0912, A0A397Q448)
  a UDP-3-O-[(3R)-3-hydroxyacyl]-N-acetyl-alpha-D-glucosamine + H2O = a UDP-3-O-[(3R)-3-hydroxyacyl]-alpha-D-glucosamine + acetate [RHEA:67816]
Step 6 of 6: tetraacyldisaccharide 4'-kinase (EC 2.7.1.130). Genes: lpxK (BXY53_2465, A0A397PJP8)
  a lipid A disaccharide + ATP = a lipid IVA + ADP + H(+) [RHEA:67840]
